# Quorum sensing - Pseudomonas paraeruginosa PA7
KEGG pathway pap02024
Organism: Pseudomonas paraeruginosa PA7 (Prokaryotes > Bacteria > other Gammaproteobacteria > Pseudomonas)
Derived from the reference map by orthology, which does not show that the pathway is active here.
Class: Cellular Processes > Cellular community - prokaryotes

Interactions and regulation (reference wiring, genes placed by orthology):
- Key: -> activation, -| inhibition, => induced expression, =| repressed expression, --- binding, -+- dissociation, ..> indirect effect, -/- lost interaction, ... state change.
- lasI is linked to lasR via N-3-Oxo-dodecanoyl-L-homoserine lactone
- lasR => lasI; PSPA7_2611 [pqsH]; PSPA7_4401 [pqsB]; PSPA7_4400 [pqsC]; fabH1; PSPA7_4398 [pqsE]; trpE2/trpE1; trpG/phnB; rhlL; rhlR
- lasR ..> lasA; lasB; PSPA7_2662 [lecB]
- rhlL is linked to rhlR via N-Butyryl-L-homoserine lactone
- rhlR =| PSPA7_4401 [pqsB]; PSPA7_4400 [pqsC]; fabH1; PSPA7_4398 [pqsE]; trpE2/trpE1; trpG/phnB
- rhlR => rhlL; rhlR; rhlA; rhlB
- rhlR ..> lasA; lasB; PSPA7_2662 [lecB]
- rhlR => PSPA7_3384 [phzA_B]/PSPA7_3385 [phzA_B]; PSPA7_0887 [aroF] group (PSPA7_0887 [aroF], PSPA7_2220 [aroF], PSPA7_2312 [aroF], PSPA7_3383 [aroF], PSPA7_3558 [aroF]); PSPA7_0886 [phzD]/PSPA7_3382 [phzD]; PSPA7_0885 [phzE]/PSPA7_3381 [phzE]; PSPA7_0884 [phzF]/PSPA7_3380 [phzF]; PSPA7_0883 [phzG]/PSPA7_3379 [phzG]
- PSPA7_2758 [qseC]/PSPA7_5498 [qseC] -> PSPA7_2759 [qseB]/PSPA7_5497 [qseB]; kdpE/PSPA7_3717 [kdpE] (phosphorylation)
- PSPA7_0351 [crp] => np20

Genes:
- hfq (PSPA7_5673): RNA chaperone Hfq [K03666]
- lasI (PSPA7_3897): acyl-homoserine-lactone synthase LasI [K13060; EC 2.3.1.184]
- lasR (PSPA7_3898): transcriptional regulator LasR [K18304]
- trpE2 (PSPA7_0753): anthranilate synthase component I [K01657; EC 4.1.3.27]
- trpE1 (PSPA7_4397): anthranilate synthase component I [K01657; EC 4.1.3.27]
- trpG (PSPA7_0790): anthranilate synthase component II [K01658; EC 4.1.3.27]
- phnB (PSPA7_4395): anthranilate synthase component II [K01658; EC 4.1.3.27]
- PSPA7_4402: putative coenzyme
- PSPA7_4401: hypothetical protein [K18001; EC 2.3.1.230]
- PSPA7_4400: hypothetical protein [K18002; EC 2.3.1.230]
- fabH1 (PSPA7_4399): 3-oxoacyl-ACP synthase [K18003; EC 2.3.1.262]
- PSPA7_4398: hypothetical protein [K20257; EC 3.1.2.32]
- PSPA7_2611: putative FAD-dependent monooxygenase [K17940; EC 1.14.13.182]
- rhlL (PSPA7_1650): autoinducer synthesis protein RhlL [K13061; EC 2.3.1.184]
- rhlR (PSPA7_1649): transcriptional regulator RhlR [K07782, K18099]
- rhlA (PSPA7_1647): rhamnosyltransferase chain [K18100; EC 2.4.1.-]
- rhlB (PSPA7_1648): rhamnosyltransferase chain [K18101; EC 2.4.1.-]
- lasA (PSPA7_3417): LasA protease precursor [K08642; EC 3.4.24.-]
- lasB (PSPA7_1397): elastase LasB [K01399; EC 3.4.24.26]
- PSPA7_2662: hypothetical protein [K20259]
- PSPA7_3384: putative phenazine biosynthesis protein [K20260]
- PSPA7_3385: putative phenazine biosynthesis protein [K20260]
- PSPA7_0887: phenazine biosynthesis protein PhzC [K01626; EC 2.5.1.54]
- PSPA7_2220: phospho-2-dehydro-3-deoxyheptonate aldolase [K01626; EC 2.5.1.54]
- PSPA7_2312: 3-deoxy-7-phosphoheptulonate synthase [K01626; EC 2.5.1.54]
- PSPA7_3383: phenazine biosynthesis protein PhzC [K01626; EC 2.5.1.54]
- PSPA7_3558: phospho-2-dehydro-3-deoxyheptonate aldolase [K01626; EC 2.5.1.54]
- PSPA7_0886: phenazine biosynthesis protein PhzD [K20261; EC 3.3.2.15]
- PSPA7_3382: phenazine biosynthesis protein PhzD [K20261; EC 3.3.2.15]
- PSPA7_0885: phenazine biosynthesis protein PhzE [K13063; EC 2.6.1.86]
- PSPA7_3381: phenazine biosynthesis protein PhzE [K13063; EC 2.6.1.86]
- PSPA7_0884: putative phenazine biosynthesis protein [K06998; EC 5.3.3.17]
- PSPA7_3380: putative phenazine biosynthesis protein [K06998; EC 5.3.3.17]
- PSPA7_0883: putative pyridoxamine 5-phosphate oxidase [K20262; EC 1.10.3.16]
- PSPA7_3379: putative pyridoxamine 5-phosphate oxidase [K20262; EC 1.10.3.16]
- PSPA7_2758: putative two-component sensor [K07645; EC 2.7.13.3]
- PSPA7_5498: PmrB: two-component regulator system signal sensor kinase PmrB [K07645; EC 2.7.13.3]
- PSPA7_2759: putative two-component response regulator [K07666]
- PSPA7_5497: DNA-binding response regulator [K07666]
- kdpE (PSPA7_3636): two-component response regulator KdpE [K07667]
- PSPA7_3717: KDP operon transcriptional regulatory protein KdpE [K07667]
- trbB (PSPA7_3706): P-type conjugative transfer ATPase TrbB [K20527; EC 7.4.2.8]
- PSPA7_3705: conjugal transfer protein TrbC [K20528]
- PSPA7_3704: conjugal transfer protein [K20529]
- PSPA7_3703: ATPase [K20530; EC 7.4.2.8]
- trbJ (PSPA7_3702): P-type conjugative transfer protein TrbJ [K20266]
- trbL (PSPA7_3700): conjugal transfer protein TrbL [K07344]
- PSPA7_3699: conjugal transfer protein [K20531]
- PSPA7_3698: conjugal transfer protein TrbG/VirB9/CagX [K20532]
- PSPA7_3697: conjugation TrbI family protein [K20533]
- PSPA7_0308: spermidine/putrescine ABC transporter substrate-binding protein [K02055]
- PSPA7_0746: putative binding protein component of ABC transporter [K02055]
- PSPA7_0748: putative binding protein component of ABC transporter [K02055]
- PSPA7_1875: hypothetical protein [K02055]
- PSPA7_5719: hypothetical protein [K02055]
- PSPA7_0750: putative permease of ABC transporter [K02053]
- PSPA7_1872: putative permease of ABC transporter [K02053]
- PSPA7_0749: polyamine ABC transporter, permease protein [K02054]
- PSPA7_1873: putative permease of ABC transporter [K02054]
- PSPA7_0747: putative ATP-binding component of ABC transporter [K02052]
- PSPA7_1871: putative ATP-binding component of ABC transporter [K02052]
- amiC (PSPA7_1766): aliphatic amidase expression-regulating protein [K01999]
- braC (PSPA7_4303): branched-chain amino acid transport protein BraC [K01999]
- PSPA7_5638: putative binding protein component of ABC transporter [K01999]
- braD (PSPA7_4304): branched-chain amino acid transport protein BraD [K01997]
- PSPA7_5637: putative permease of ABC branched chain amino acid transporter [K01997]
- braE (PSPA7_4305): branched-chain amino acid transport protein BraE [K01998]
- PSPA7_5636: putative permease of ABC branched-chain amino acid transporter [K01998]
- braF (PSPA7_4306): branched-chain amino acid transport protein BraF [K01995]
- PSPA7_5635: putative ATP-binding component of ABC transporter [K01995]
- braG (PSPA7_4307): branched-chain amino acid transport protein BraG [K01996]
- PSPA7_5634: putative ATP-binding component of ABC transporter [K01996]
- PSPA7_3412: cable pili-associated 22 kDa adhesin protein [K20276]
- PSPA7_1769: hypothetical protein [K20277]
- fadD2 (PSPA7_1824): long-chain-fatty-acid--CoA ligase [K01897; EC 6.2.1.3]
- fadD1 (PSPA7_1825): long-chain-fatty-acid--CoA ligase [K01897; EC 6.2.1.3]
- PSPA7_3656: putative AMP-binding enzyme [K01897; EC 6.2.1.3]
- PSPA7_0351: putative transcriptional regulator [K10914]
- np20 (PSPA7_6300): transcriptional regulator np20 [K09823]
- ribA (PSPA7_1054): GTP cyclohydrolase II [K01497; EC 3.5.4.25]
- ribD (PSPA7_1045): riboflavin biosynthesis protein RibD [K11752; EC 3.5.4.26, 1.1.1.193]
- PSPA7_1800: hypothetical protein [K09936]
- PSPA7_5534: hypothetical protein [K09936]
- PSPA7_0892: putative RND efflux membrane fusion protein precursor [K18306]
- PSPA7_0891: putative RND efflux transporter [K18307]
- oprM (PSPA7_0527): outer membrane protein OprM precursor [K18139]
- PSPA7_1211: hypothetical protein [K18139]
- PSPA7_2711: putative outer membrane lipoprotein precursor [K18139]
- PSPA7_2869: RND transporter [K18139]
- oprA (PSPA7_3271): outer membrane efflux protein OprA [K18139]
- PSPA7_5896: putative outer membrane protein [K18139]
- PSPA7_6369: hypothetical protein [K03217]
- secE (PSPA7_0824): preprotein translocase, SecE subunit [K03073]
- PSPA7_5467: protein-export membrane protein SecG [K03075]
- secY (PSPA7_0857): secretion protein SecY [K03076]
- yajC (PSPA7_1291): preprotein translocase, YajC subunit [K03210]
- secA (PSPA7_4974): preprotein translocase, SecA subunit [K03070; EC 7.4.2.8]
- PSPA7_0468: cell division protein FtsY [K03110]
- secB (PSPA7_5862): protein-export chaperone SecB [K03071]
- ffh (PSPA7_1373): signal recognition particle protein [K03106; EC 3.6.5.4]
- PSPA7_1801: phospholipase C, phosphocholine-specific [K01114; EC 3.1.4.3]
